Target: Oas1k
Organism: Rattus norvegicus (translated from human by orthology)
Evidence: text mining, prediction, high-throughput screens or automatic expansion of pathway diagrams; not curated as such by hand
Identifier: M0R9N6

Text-mined or predicted regulation:
1. Cux1 induces transcription of Oas1k [ExTRI; PMID 9218488]
2. Irf9 induces transcription of Oas1k [ARACNe-GTEx, ExTRI, KEGG, DoRothEA confidence D; PMID 15145216]
3. Satb1 induces transcription of Oas1k [ExTRI; PMID 9218488]
4. Sp1 (Transcription factor Sp1) induces transcription of Oas1k [ExTRI; PMID 10567409]
5. Sp3 induces transcription of Oas1k [ExTRI; PMID 10567409]
6. Znf148 (Zinc finger protein 148) induces transcription of Oas1k [ExTRI; PMID 16825291]
7. Transcription factors without a cited paper, each regulates transcription of Oas1k: A0A8I5ZMQ8, Esr1, Foxa1, Gata3, Tfap2c [PAZAR, DoRothEA confidence D]; Ep300 [ENCODE-distal]